One subsystem of EMBL GEMs Hymenobacter psychrophilus CGMCC 1 8975, a genome-scale metabolic model of Hymenobacter psychrophilus CGMCC 1 8975: 7 reactions and 5 genes.
The model file names no subsystems; reactions are grouped by the subsystem or pathway that their identifiers have in BiGG, VMH, KEGG or MetaCyc, so a group may be only a fragment of its pathway.

1. 3-hydroxyisobutyryl-CoA hydrolase, EC 3.1.2.4
   H2O + (S)-3-Hydroxyisobutyryl-CoA => CoA + H+ + 3-Hydroxy-2-methylpropanoate  (cytosol)

2. Acyl CoA dehydrogenase  isobutyryl CoA, EC 1.3.99.2
   O2 + 2 Isobutyryl-CoA => 2 H2O + 2 2-Methylprop-2-enoyl-CoA  (cytosol)
   Genes: WP_092738534.1 or WP_092741174.1 or WP_092742902.1

3. Isoleucine transaminase, EC 2.6.1.42
   2-Oxoglutarate + L-Isoleucine <=> (S)-3-Methyl-2-oxopentanoate + L-Glutamate  (cytosol)
   Genes: WP_092738851.1

4. Leucine transaminase, EC 2.6.1.67
   2-Oxoglutarate + L-Leucine <=> 4-Methyl-2-oxopentanoate + L-Glutamate  (cytosol)
   Genes: WP_092738851.1

5. L leucine dehydrogenase, EC 1.4.1.9
   H2O + L-Leucine + NAD+ <=> 4-Methyl-2-oxopentanoate + H+ + NADH + Ammonium  (cytosol)
   Genes: WP_092740201.1

6. Valine transaminase, EC 2.6.1.6
   2-Oxoglutarate + L-Valine <=> 3-Methyl-2-oxobutanoate + L-Glutamate  (cytosol)
   Genes: WP_092738851.1

7. Valine dehydrogenase, EC 1.4.1.23, 1.4.1.9
   H2O + NAD+ + L-Valine <=> 3-Methyl-2-oxobutanoate + H+ + NADH + Ammonium  (cytosol)
   Genes: WP_092740201.1

Genes: WP_092738534.1, WP_092741174.1, WP_092742902.1, WP_092738851.1, WP_092740201.1

Subsystem: Valine, leucine, and isoleucine metabolism